AGORA2 Pediococcus acidilactici ERR2221299: Arginine and proline metabolism
Organism: Pediococcus acidilactici ERR2221299
8 reactions and 8 genes.
Reactions are grouped by the subsystem they have in other AGORA2 strains.

1. 5-deoxyadenosine nuclosidase (5DOAN)
   5-Deoxyadenosine + Water => 5-deoxyribose + Adenine  (cytoplasm)

2. Agmantine deiminase (AGMD), EC 3.5.3.12
   agmatinium(2+) + Water => N-Carbamoylputrescine + Ammonium  (cytoplasm)
   Genes: ERR2221299.contigs.RAST.CDS.241 or ERR2221299.contigs.RAST.CDS.242
   MetaNetX MNXR81576

3. Arginine deiminase (ARGDA), EC 3.5.3.6
   L-arginine + Water => L-citrulline + Ammonium  (cytoplasm)
   Genes: ERR2221299.contigs.RAST.CDS.1121
   MetaNetX MNXR81722

4. Carbamate kinase (CBMKr), EC 2.7.2.2
   ATP + Carbon dioxide + Ammonium <=> ADP + Carbamoyl phosphate + 2 proton  (cytoplasm)
   Genes: ERR2221299.contigs.RAST.CDS.1122
   MetaNetX MNXR81878

5. L-Erythro-4-Hydroxyglutamate:2-Oxoglutarate Aminotransferase (EHGLAT), EC 2.6.1.1
   2-Oxoglutarate + erythro-4-hydroxy-L-glutamate(1-) => 4-hydroxy-2-oxoglutarate(2-) + L-glutamate  (cytoplasm)
   Genes: ERR2221299.contigs.RAST.CDS.1731 or ERR2221299.contigs.RAST.CDS.1303
   MetaNetX MNXR33771

6. methylthioadenosine nucleosidase (MTAN), EC 3.2.2.16
   5-Methylthioadenosine + Water => 5-Methylthio-D-ribose + Adenine  (cytoplasm)
   Genes: ERR2221299.contigs.RAST.CDS.1802 and ERR2221299.contigs.RAST.CDS.1802
   MetaNetX MNXR3638

7. L-ProlineNADP+ 5-oxidoreductase (P5CRyr), EC 1.5.1.2
   Nicotinamide adenine dinucleotide phosphate + L-proline <=> 1-Pyrroline-5-carboxylate + 2 proton + Nicotinamide adenine dinucleotide phosphate - reduced  (cytoplasm)
   Genes: ERR2221299.contigs.RAST.CDS.773
   MetaNetX MNXR7299

8. L-ProlineNAD+ 5-Oxidoreductase (PRO1x), EC 1.5.1.2, 1.5.99.8
   Nicotinamide adenine dinucleotide + L-proline => 1-Pyrroline-5-carboxylate + 2 proton + Nicotinamide adenine dinucleotide - reduced  (cytoplasm)
   Genes: ERR2221299.contigs.RAST.CDS.773
   Rhea 14108; KEGG R01248; MetaNetX MNXR102303

Genes: ERR2221299.contigs.RAST.CDS.241, ERR2221299.contigs.RAST.CDS.242, ERR2221299.contigs.RAST.CDS.1121, ERR2221299.contigs.RAST.CDS.1122, ERR2221299.contigs.RAST.CDS.1731, ERR2221299.contigs.RAST.CDS.1303, ERR2221299.contigs.RAST.CDS.1802, ERR2221299.contigs.RAST.CDS.773